Organism: Chenopodium quinoa
Source: MapMan bin assignment (MapMan store resource 546)

Initiation (11):
aur62008480-ra, aur62037364-ra, aur62014362-ra, aur62019104-ra, aur62019103-ra, aur62014816-ra, aur62011691-ra, aur62042690-ra, aur62024551-ra, aur62021613-ra, aur62017011-ra

Double strand break initiation (17):
aur62001886-ra, aur62004360-ra, aur62005394-ra, aur62005949-ra, aur62009682-ra, aur62014056-ra, aur62018536-ra, aur62020881-ra, aur62022570-ra, aur62024460-ra, aur62025344-ra, aur62026049-ra, aur62028116-ra, aur62028347-ra, aur62030650-ra, aur62033020-ra, aur62040775-ra

Double strand break processing (11):
aur62005634-ra, aur62008166-ra, aur62014236-ra, aur62015595-ra, aur62018556-ra, aur62020862-ra, aur62020863-ra, aur62024297-ra, aur62028915-ra, aur62029306-ra, aur62038458-ra

DNA strand exchange (24):
aur62010457-ra, aur62007386-ra, aur62030766-ra, aur62025182-ra, aur62013651-ra, aur62009043-ra, aur62013971-ra, aur62041784-ra, aur62030454-ra, aur62035251-ra, aur62004193-ra, aur62034263-ra, aur62005320-ra, aur62029374-ra, aur62018601-ra, aur62030671-ra, aur62030526-ra, aur62002894-ra, aur62038763-ra, aur62008537-ra, aur62021305-ra, aur62021554-ra, aur62020619-ra, aur62028992-ra

Crossover (59):
aur62001158-ra, aur62001234-ra, aur62002051-ra, aur62002442-ra, aur62003507-ra, aur62003644-ra, aur62003744-ra, aur62004596-ra, aur62004624-ra, aur62007105-ra, aur62008065-ra, aur62008142-ra, aur62009534-ra, aur62011515-ra, aur62013379-ra, aur62015808-ra, aur62015899-ra, aur62015985-ra, aur62015996-ra, aur62016132-ra, aur62016334-ra, aur62016518-ra, aur62017818-ra, aur62017954-ra, aur62019650-ra,
aur62019968-ra, aur62020323-ra, aur62020409-ra, aur62021147-ra, aur62021193-ra, aur62021203-ra, aur62022876-ra, aur62023519-ra, aur62023548-ra, aur62026814-ra, aur62027754-ra, aur62028642-ra, aur62028724-ra, aur62029576-ra, aur62031390-ra, aur62031769-ra, aur62032136-ra, aur62033368-ra, aur62035934-ra, aur62036823-ra, aur62037239-ra, aur62038519-ra, aur62038532-ra, aur62038619-ra, aur62038846-ra,
aur62039578-ra, aur62039669-ra, aur62041405-ra, aur62041697-ra, aur62043164-ra, aur62043951-ra, aur62044021-ra, aur62044083-ra, aur62044271-ra

Exit (5):
aur62043832-ra, aur62003347-ra, aur62029489-ra, aur62002699-ra, aur62030156-ra

MapMan bin: Cell division > meiotic recombination
Identifier: 13.3
Parent bin: Cell division
Child terms with annotated genes: Cell division > meiotic recombination > meiotic initiation (11); Cell division > meiotic recombination > meiotic double strand break initiation (17); Cell division > meiotic recombination > meiotic double strand break processing (11); Cell division > meiotic recombination > DNA strand exchange (24); Cell division > meiotic recombination > meiotic crossover (59); Cell division > meiotic recombination > meiotic exit (5)
